# Redox homeostasis > glutathione-based redox regulation > glutathione biosynthesis > glutathione synthetase (GS)

Organism: Oryza brachyantha
Source: MapMan bin assignment (PLAZA 5.0)

Genes assigned to this bin (3):
- LOC102710932 (glutathione synthetase, chloroplastic)
- OB11G25800
- OB12G16930

Identifier: 10.3.1.2
Parent bin: Redox homeostasis > glutathione-based redox regulation > glutathione biosynthesis
